Organism: Bifidobacterium oedipodis. Proteins placed by automatic annotation (unreviewed entries).

Sub-pathway: 4-amino-2-methyl-5-diphosphomethylpyrimidine from 5-amino-1-(5-phospho-D-ribosyl)imidazole
Step 2 of 3: hydroxymethylpyrimidine kinase (EC 2.7.1.49); phosphooxymethylpyrimidine kinase (EC 2.7.4.7). Genes: G1C95_1186 (A0A7Y0EPG3)
  4-amino-5-hydroxymethyl-2-methylpyrimidine + ATP = 4-amino-2-methyl-5-(phosphooxymethyl)pyrimidine + ADP + H(+) [RHEA:23096]
  4-amino-2-methyl-5-(phosphooxymethyl)pyrimidine + ATP = 4-amino-2-methyl-5-(diphosphooxymethyl)pyrimidine + ADP [RHEA:19893]

Sub-pathway: 4-methyl-5-(2-phosphoethyl)-thiazole from 5-(2-hydroxyethyl)-4-methylthiazole
Step 1 of 1: hydroxyethylthiazole kinase (EC 2.7.1.50). Genes: thiM (G1C95_1184, A0A7Y0EPK4)
  5-(2-hydroxyethyl)-4-methylthiazole + ATP = 4-methyl-5-(2-phosphooxyethyl)-thiazole + ADP + H(+) [RHEA:24212]

Not placed at a step:
Member: phosphomethylpyrimidine synthase (EC 4.1.99.17); thiamine phosphate synthase (EC 2.5.1.3). Genes: thiE (G1C95_1185, A0A7Y0EPD3)
  5-amino-1-(5-phospho-beta-D-ribosyl)imidazole + S-adenosyl-L-methionine = 4-amino-2-methyl-5-(phosphooxymethyl)pyrimidine + CO + 5'-deoxyadenosine + formate + L-methionine + 3 H(+) [RHEA:24840]
  2-[(2R,5Z)-2-carboxy-4-methylthiazol-5(2H)-ylidene]ethyl phosphate + 4-amino-2-methyl-5-(diphosphooxymethyl)pyrimidine + 2 H(+) = thiamine phosphate + CO2 + diphosphate [RHEA:47844]
  2-(2-carboxy-4-methylthiazol-5-yl)ethyl phosphate + 4-amino-2-methyl-5-(diphosphooxymethyl)pyrimidine + 2 H(+) = thiamine phosphate + CO2 + diphosphate [RHEA:47848]
  4-methyl-5-(2-phosphooxyethyl)-thiazole + 4-amino-2-methyl-5-(diphosphooxymethyl)pyrimidine + H(+) = thiamine phosphate + diphosphate [RHEA:22328]
Member: thiazole synthase (EC 2.8.1.10). Genes: thiG (G1C95_0760, A0A7Y0ENK9)
  [ThiS sulfur-carrier protein]-C-terminal-Gly-aminoethanethioate + 2-iminoacetate + 1-deoxy-D-xylulose 5-phosphate = [ThiS sulfur-carrier protein]-C-terminal Gly-Gly + 2-[(2R,5Z)-2-carboxy-4-methylthiazol-5(2H)-ylidene]ethyl phosphate + 2 H2O + H(+) [RHEA:26297]

Pathway: thiamine diphosphate biosynthesis (cofactor biosynthesis) in Bifidobacterium oedipodis.
